Peptidoglycan biosynthesis in Eubacterium ruminantium

Class: Cell wall biogenesis. Proteins placed by automatic annotation (unreviewed entries).

Member: D-alanine--D-alanine ligase (EC 6.3.2.4). Genes: ddl (SAMN02745110_00456, A0A1T4KLD8)
  2 D-alanine + ATP = D-alanyl-D-alanine + ADP + phosphate + H(+) [RHEA:11224]
Member: UDP-N-acetylmuramate dehydrogenase (EC 1.3.1.98). Genes: murB (SAMN02745110_00086, A0A1T4K164)
  UDP-N-acetyl-alpha-D-muramate + NADP(+) = UDP-N-acetyl-3-O-(1-carboxyvinyl)-alpha-D-glucosamine + NADPH + H(+) [RHEA:12248]
Member: glutamate racemase (EC 5.1.1.3). Genes: murI (SAMN02745110_01939, A0A1T4PCT4)
  L-glutamate = D-glutamate [RHEA:12813]
Member: UDP-N-acetylmuramoyl-L-alanine--D-glutamate ligase (EC 6.3.2.9). Genes: murD (SAMN02745110_01719, A0A1T4NUX7)
  UDP-N-acetyl-alpha-D-muramoyl-L-alanine + D-glutamate + ATP = UDP-N-acetyl-alpha-D-muramoyl-L-alanyl-D-glutamate + ADP + phosphate + H(+) [RHEA:16429]
Member: UDP-N-acetylglucosamine 1-carboxyvinyltransferase (EC 2.5.1.7). Genes: murA (SAMN02745110_00648, A0A1T4L3E5)
  phosphoenolpyruvate + UDP-N-acetyl-alpha-D-glucosamine = UDP-N-acetyl-3-O-(1-carboxyvinyl)-alpha-D-glucosamine + phosphate [RHEA:18681]
Member: UDP-N-acetylmuramate--L-alanine ligase (EC 6.3.2.8). Genes: murC (SAMN02745110_02073, A0A1T4PNH2)
  UDP-N-acetyl-alpha-D-muramate + L-alanine + ATP = UDP-N-acetyl-alpha-D-muramoyl-L-alanine + ADP + phosphate + H(+) [RHEA:23372]
Member: peptidoglycan glycosyltransferase (EC 2.4.99.28). Genes: SAMN02745110_00131 (A0A1T4K2Z5)
  [GlcNAc-(1->4)-Mur2Ac(oyl-L-Ala-gamma-D-Glu-L-Lys-D-Ala-D-Ala)](n)-di-trans,octa-cis-undecaprenyl diphosphate + beta-D-GlcNAc-(1->4)-Mur2Ac(oyl-L-Ala-gamma-D-Glu-L-Lys-D-Ala-D-Ala)-di-trans,octa-cis-undecaprenyl diphosphate = [GlcNAc-(1->4)-Mur2Ac(oyl-L-Ala-gamma-D-Glu-L-Lys-D-Ala-D-Ala)](n+1)-di-trans,octa-cis-undecaprenyl diphosphate + di-trans,octa-cis-undecaprenyl diphosphate + H(+) [RHEA:23708]
Member: UDP-N-acetylmuramoyl-tripeptide--D-alanyl-D-alanine ligase (EC 6.3.2.10). Genes: murF (SAMN02745110_00072, A0A1T4K0I5)
  D-alanyl-D-alanine + UDP-N-acetyl-alpha-D-muramoyl-L-alanyl-gamma-D-glutamyl-meso-2,6-diaminopimelate + ATP = UDP-N-acetyl-alpha-D-muramoyl-L-alanyl-gamma-D-glutamyl-meso-2,6-diaminopimeloyl-D-alanyl-D-alanine + ADP + phosphate + H(+) [RHEA:28374]
Member: phospho-N-acetylmuramoyl-pentapeptide-transferase (EC 2.7.8.13). Genes: mraY (SAMN02745110_01720, A0A1T4NWM2)
  UDP-N-acetyl-alpha-D-muramoyl-L-alanyl-gamma-D-glutamyl-meso-2,6-diaminopimeloyl-D-alanyl-D-alanine + di-trans,octa-cis-undecaprenyl phosphate = di-trans,octa-cis-undecaprenyl diphospho-N-acetyl-alpha-D-muramoyl-L-alanyl-D-glutamyl-meso-2,6-diaminopimeloyl-D-alanyl-D-alanine + UMP [RHEA:28386]
Member: undecaprenyldiphospho-muramoylpentapeptide beta-N-acetylglucosaminyltransferase (EC 2.4.1.227). Genes: murG (SAMN02745110_00469, A0A1T4KM70)
  di-trans,octa-cis-undecaprenyl diphospho-N-acetyl-alpha-D-muramoyl-L-alanyl-D-glutamyl-meso-2,6-diaminopimeloyl-D-alanyl-D-alanine + UDP-N-acetyl-alpha-D-glucosamine = di-trans,octa-cis-undecaprenyl diphospho-[N-acetyl-alpha-D-glucosaminyl-(1->4)]-N-acetyl-alpha-D-muramoyl-L-alanyl-D-glutamyl-meso-2,6-diaminopimeloyl-D-alanyl-D-alanine + UDP + H(+) [RHEA:31227]
Member: lipid II isoglutaminyl synthase (glutamine-hydrolyzing) (EC 6.3.5.13). Genes: murT (SAMN02745110_01988, A0A1T4PHS4)
  beta-D-GlcNAc-(1->4)-Mur2Ac(oyl-L-Ala-gamma-D-Glu-L-Lys-D-Ala-D-Ala)-di-trans,octa-cis-undecaprenyl diphosphate + L-glutamine + ATP + H2O = beta-D-GlcNAc-(1->4)-Mur2Ac(oyl-L-Ala-D-isoglutaminyl-L-Lys-D-Ala-D-Ala)-di-trans,octa-cis-undecaprenyl diphosphate + L-glutamate + ADP + phosphate + H(+) [RHEA:57928]
  beta-D-GlcNAc-(1->4)-Mur2Ac(oyl-L-Ala-gamma-D-O-P-Glu-L-Lys-D-Ala-D-Ala)-di-trans,octa-cis-undecaprenyl diphosphate + NH4(+) = beta-D-GlcNAc-(1->4)-Mur2Ac(oyl-L-Ala-D-isoglutaminyl-L-Lys-D-Ala-D-Ala)-di-trans,octa-cis-undecaprenyl diphosphate + phosphate + H(+) [RHEA:57932]
  beta-D-GlcNAc-(1->4)-Mur2Ac(oyl-L-Ala-gamma-D-Glu-L-Lys-D-Ala-D-Ala)-di-trans,octa-cis-undecaprenyl diphosphate + ATP = beta-D-GlcNAc-(1->4)-Mur2Ac(oyl-L-Ala-gamma-D-O-P-Glu-L-Lys-D-Ala-D-Ala)-di-trans,octa-cis-undecaprenyl diphosphate + ADP [RHEA:59488]
Other members. Genes: murJ (SAMN02745110_00415, A0A1T4KJD2), SAMN02745110_01007 (A0A1T4LYB5), SAMN02745110_01290 (A0A1T4MNC7), SAMN02745110_01948 (A0A1T4PCP0)
